MapMan bin: RNA processing > RNA 3'-end processing > mRNA polyadenylation > poly(A) RNA polymerase activity > poly(A) RNA polymerase
Species: Micromonas commoda
Database: MapMan bin assignment (PLAZA 5.0)
Identifier: 16.3.1.1.1
Parent bin: RNA processing > RNA 3'-end processing > mRNA polyadenylation > poly(A) RNA polymerase activity

Genes assigned to this bin (1):
- MCO03G011
